Pathway: Pyrimidine metabolism - Candidatus Nitrospira allomarina
KEGG pathway nall00240
Organism: Candidatus Nitrospira allomarina (Prokaryotes > Bacteria > Nitrospirota > Nitrospira)
The steps and any description are KEGG's general ones. This genome's genes are matched to them by orthology.
Class: Metabolism > Nucleotide metabolism

## Pyrimidine ribonucleotide biosynthesis, UMP => UDP/UTP,CDP/CTP (module M00052, complete in this genome)
(1) UMP <=> UDP. ATP + UMP <=> ADP + UDP (R00158, EC 2.7.4.22). Catalysed by uridylate kinase: pyrH (PP769_13410).
(2) UDP <=> UTP. ATP + UDP <=> ADP + UTP (R00156, EC 2.7.4.6). Catalysed by nucleoside-diphosphate kinase: ndk (PP769_15580).
(3) UTP => CTP. ATP + UTP + Ammonia <=> ADP + Orthophosphate + CTP (R00571, EC 6.3.4.2). Catalysed by CTP synthase: PP769_14585. Alternatively: ATP + UTP + L-Glutamine + H2O <=> ADP + Orthophosphate + CTP + L-Glutamate (R00573, EC 6.3.4.2). Catalysed by CTP synthase: PP769_14585.
(4) CTP <=> CDP. ATP + CDP <=> ADP + CTP (R00570, EC 2.7.4.6). Catalysed by nucleoside-diphosphate kinase: ndk.

## De novo pyrimidine biosynthesis, glutamine (+ PRPP) => UMP (module M00051, partly present)
(1) L-Glutamine => Carbamoyl phosphate. 2 ATP + L-Glutamine + HCO3- + H2O <=> 2 ADP + Orthophosphate + L-Glutamate + Carbamoyl phosphate (R00575, EC 6.3.5.5). Catalysed by carbamoyl-phosphate synthase large subunit: carB (PP769_14625); carbamoyl-phosphate synthase small subunit: carA (PP769_14640).
(2) Carbamoyl phosphate => N-Carbamoyl-L-aspartate. Carbamoyl phosphate + L-Aspartate <=> Orthophosphate + N-Carbamoyl-L-aspartate (R01397, EC 2.1.3.2). Catalysed by aspartate carbamoyltransferase catalytic subunit: PP769_14655.
(3) N-Carbamoyl-L-aspartate <=> (S)-Dihydroorotate. (S)-Dihydroorotate + H2O <=> N-Carbamoyl-L-aspartate (R01993, EC 3.5.2.3). Catalysed by dihydroorotase: PP769_14650.
(4) (S)-Dihydroorotate <=> Orotate. (S)-Dihydroorotate + Fumarate <=> Orotate + Succinate (R01867, EC 1.3.98.1). Catalysed by dihydroorotate dehydrogenase (fumarate): PP769_07680.
(5) Orotate + 5-Phospho-alpha-D-ribose 1-diphosphate <=> Orotidine 5'-phosphate. Orotidine 5'-phosphate + Diphosphate <=> Orotate + 5-Phospho-alpha-D-ribose 1-diphosphate (R01870, EC 2.4.2.10). Catalysed by orotate phosphoribosyltransferase: PP769_13865, pyrE (PP769_17585).
(6) Orotidine 5'-phosphate => UMP. Orotidine 5'-phosphate <=> UMP + CO2 (R00965, EC 4.1.1.23). Catalysed by orotidine-5'-phosphate decarboxylase: pyrF (PP769_04815).

## Deoxyribonucleotide biosynthesis, ADP/GDP/CDP/UDP => dATP/dGTP/dCTP/dUTP (module M00053, partly present)
(1) ADP => dADP. dADP + Thioredoxin disulfide + H2O <=> Thioredoxin + ADP (R02017, EC 1.17.4.1). Catalysed by ribonucleoside-diphosphate reductase alpha chain: PP769_07570.
(2) dADP => dATP. ATP + dADP <=> ADP + dATP (R01137, EC 2.7.4.6). Catalysed by nucleoside-diphosphate kinase: ndk.
(3) New starting compound: GDP => dGDP. dGDP + Thioredoxin disulfide + H2O <=> GDP + Thioredoxin (R02019, EC 1.17.4.1). Catalysed by ribonucleoside-diphosphate reductase alpha chain: PP769_07570.
(4) dGDP => dGTP. ATP + dGDP <=> ADP + dGTP (R01857, EC 2.7.4.6). Catalysed by nucleoside-diphosphate kinase: ndk.
(5) New starting compound: CDP => dCDP. dCDP + Thioredoxin disulfide + H2O <=> Thioredoxin + CDP (R02024, EC 1.17.4.1). Catalysed by ribonucleoside-diphosphate reductase alpha chain: PP769_07570.
(6) dCDP <=> dCTP. ATP + dCDP <=> ADP + dCTP (R02326, EC 2.7.4.6). Catalysed by nucleoside-diphosphate kinase: ndk.
(7) New starting compound: UDP => dUDP. dUDP + Thioredoxin disulfide + H2O <=> Thioredoxin + UDP (R02018, EC 1.17.4.1). Catalysed by ribonucleoside-diphosphate reductase alpha chain: PP769_07570.
(8) dUDP <=> dUTP. ATP + dUDP <=> ADP + dUTP (R02331, EC 2.7.4.6). Catalysed by nucleoside-diphosphate kinase: ndk.

## Further reactions
dTMP => dTDP. ATP + dTMP <=> ADP + dTDP (R02094, EC 2.7.4.9). Catalysed by dTMP kinase: tmk (PP769_09125).
dTDP <=> dTTP. ATP + dTDP <=> ADP + dTTP (R02093, EC 2.7.4.6). Catalysed by nucleoside-diphosphate kinase: ndk.
Uracil => UMP. UMP + Diphosphate <=> Uracil + 5-Phospho-alpha-D-ribose 1-diphosphate (R00966, EC 2.4.2.9). Catalysed by pyrimidine operon attenuation protein / uracil phosphoribosyltransferase: pyrR (PP769_14660).
UMP => Uridine. UMP + H2O <=> Uridine + Orthophosphate (R00963, EC 3.1.3.5). Catalysed by 5'/3'-nucleotidase: surE (PP769_02600); 5'-nucleotidase / UDP-sugar diphosphatase: PP769_01395.
UMP => Uracil. UMP + H2O <=> Uracil + D-Ribose 5-phosphate (R12955, EC 3.2.2.10). Catalysed by pyrimidine/purine-5'-nucleotide nucleosidase: ppnN (PP769_03125).
dUMP => dUDP. ATP + dUMP <=> ADP + dUDP (R02098, EC 2.7.4.9). Catalysed by dTMP kinase: tmk.
dUMP => Deoxyuridine. dUMP + H2O <=> Deoxyuridine + Orthophosphate (R02102, EC 3.1.3.5). Catalysed by 5'/3'-nucleotidase: surE; 5'-nucleotidase / UDP-sugar diphosphatase: PP769_01395.
dTMP => Thymidine. dTMP + H2O <=> Thymidine + Orthophosphate (R01569, EC 3.1.3.5). Catalysed by 5'/3'-nucleotidase: surE; 5'-nucleotidase / UDP-sugar diphosphatase: PP769_01395.
dTMP => Thymine. dTMP + H2O <=> Thymine + 2-Deoxy-D-ribose 1-phosphate (R12956, EC 3.2.2.10). Catalysed by pyrimidine/purine-5'-nucleotide nucleosidase: ppnN.
dTTP => dTMP. dTTP + H2O <=> dTMP + Diphosphate (R11323, EC 3.6.1.9, 3.6.1.-). Catalysed by nucleoside triphosphate diphosphatase: mazG (PP769_15490); nucleoside triphosphate pyrophosphatase: PP769_03740.
UTP => UMP. UTP + H2O <=> UMP + Diphosphate (R00662, EC 3.6.1.9, 3.6.1.-). Catalysed by nucleoside triphosphate diphosphatase: mazG; nucleoside triphosphate pyrophosphatase: PP769_03740.
CTP => CMP. CTP + H2O <=> CMP + Diphosphate (R00515, EC 3.6.1.9, 3.6.1.-). Catalysed by nucleoside triphosphate diphosphatase: mazG; nucleoside triphosphate pyrophosphatase: PP769_03740.
CMP => Cytosine. CMP + H2O <=> Cytosine + D-Ribose 5-phosphate (R00510, EC 3.2.2.10). Catalysed by pyrimidine/purine-5'-nucleotide nucleosidase: ppnN.
CMP => Cytidine. CMP + H2O <=> Cytidine + Orthophosphate (R00511, EC 3.1.3.5). Catalysed by 5'/3'-nucleotidase: surE; 5'-nucleotidase / UDP-sugar diphosphatase: PP769_01395.
CMP <=> CDP. ATP + CMP <=> ADP + CDP (R00512, EC 2.7.4.25). Catalysed by CMP/dCMP kinase: cmk (PP769_06845).
dCMP => Deoxycytidine. dCMP + H2O <=> Deoxycytidine + Orthophosphate (R01664, EC 3.1.3.5). Catalysed by 5'/3'-nucleotidase: surE; 5'-nucleotidase / UDP-sugar diphosphatase: PP769_01395.
dCMP <=> dCDP. ATP + dCMP <=> ADP + dCDP (R01665, EC 2.7.4.25). Catalysed by CMP/dCMP kinase: cmk.
2'-Deoxy-5-hydroxymethylcytidine-5'-diphosphate => 2'-Deoxy-5-hydroxymethylcytidine-5'-triphosphate. 2'-Deoxy-5-hydroxymethylcytidine-5'-diphosphate + ATP <=> 2'-Deoxy-5-hydroxymethylcytidine-5'-triphosphate + ADP (R00139, EC 2.7.4.6). Catalysed by nucleoside-diphosphate kinase: ndk.
dCTP => dUTP. dCTP + H2O <=> dUTP + Ammonia (R02325, EC 3.5.4.13). Catalysed by dCTP deaminase: PP769_04695.
2',3'-Cyclic UMP => 3'-UMP. 2',3'-Cyclic UMP + H2O <=> 3'-UMP (R03538, EC 3.1.4.16). Catalysed by 2',3'-cyclic-nucleotide 2'-phosphodiesterase: PP769_06385.
3'-UMP => Uridine. 3'-UMP + H2O <=> Uridine + Orthophosphate (R01877, EC 3.1.3.6). Catalysed by 5'/3'-nucleotidase: surE.
2',3'-Cyclic CMP => 3'-CMP. 2',3'-Cyclic CMP + H2O <=> 3'-CMP (R03929, EC 3.1.4.16). Catalysed by 2',3'-cyclic-nucleotide 2'-phosphodiesterase: PP769_06385.
3'-CMP => Cytidine. 3'-CMP + H2O <=> Cytidine + Orthophosphate (R02370, EC 3.1.3.6). Catalysed by 5'/3'-nucleotidase: surE.

## Modules complete in this genome
Pyrimidine ribonucleotide biosynthesis, UMP => UDP/UTP,CDP/CTP (M00052)
